Organism: Rhodomicrobium vannielii ATCC 17100, genome GCF_000166055.1 (Alphaproteobacteria); 5 of 7 orthologous groups of one pathway present.

- NrdD, Anaerobic ribonucleoside-triphosphate reductase (COG1328; EC 1.1.98.6): RVAN_RS09225 (WP_013419466.1, 685 aa)
- Dcd, dCTP deaminase (COG0717; EC 3.5.4.13): RVAN_RS16315 (WP_013420808.1, 356 aa)
- Dut, dUTP pyrophosphatase (dUTPase) (COG0756; EC 3.6.1.23): RVAN_RS11520 (WP_013419892.1, 152 aa)
- ThyA, Thymidylate synthase (COG0207; EC 2.1.1.45): RVAN_RS05065 (WP_013418686.1, 264 aa)
- Tmk, Thymidylate kinase (COG0125; EC 2.7.4.9): RVAN_RS12175 (WP_013420022.1, 249 aa)
Not found in this genome: Dut2 (COG4508), ThyX (COG1351)

Pathway or system: Thymidylate biosynthesis.
